Tetrahydrofolate biosynthesis in Sphingobium jiangsuense

Class: Cofactor biosynthesis. Proteins placed by automatic annotation (unreviewed entries).

Sub-pathway: 5,6,7,8-tetrahydrofolate from 7,8-dihydrofolate
Step 1 of 1: dihydrofolate reductase (EC 1.5.1.3). Genes: GGR43_004210 (A0A7W6FRS2)
  (6S)-5,6,7,8-tetrahydrofolate + NADP(+) = 7,8-dihydrofolate + NADPH + H(+) [RHEA:15009]

Not placed at a step:
Other members. Genes: GGR43_000908 (A0A7W6BKE4)
